Glycolysis in Vibrio scophthalmi

Class: Carbohydrate degradation. Proteins placed by automatic annotation (unreviewed entries).

Sub-pathway: D-glyceraldehyde 3-phosphate and glycerone phosphate from D-glucose
Step 2 of 4: glucose-6-phosphate isomerase (EC 5.3.1.9). Genes: pgi (VSVS05_00120, A0A1B1NSF0)
  alpha-D-glucose 6-phosphate = beta-D-fructose 6-phosphate [RHEA:11816]
Step 3 of 4: 6-phosphofructokinase (EC 2.7.1.11). Genes: pfkA (VSVS05_00039, A0A1C7F894)
  beta-D-fructose 6-phosphate + ATP = beta-D-fructose 1,6-bisphosphate + ADP + H(+) [RHEA:16109]
Step 4 of 4: fructose-bisphosphate aldolase (EC 4.1.2.13). Genes: fbaA (VSVS05_00158, A0A1C7F7D2)
  beta-D-fructose 1,6-bisphosphate = D-glyceraldehyde 3-phosphate + dihydroxyacetone phosphate [RHEA:14729]

Sub-pathway: D-glyceraldehyde 3-phosphate from glycerone phosphate
Step 1 of 1: triose-phosphate isomerase (EC 5.3.1.1). Genes: tpiA (VSVS05_00047, A0A1B1NSH2)
  D-glyceraldehyde 3-phosphate = dihydroxyacetone phosphate [RHEA:18585]

Sub-pathway: pyruvate from D-glyceraldehyde 3-phosphate
Step 2 of 5: phosphoglycerate kinase (EC 2.7.2.3). Genes: pgk (VSVS05_00157, A0A1C7F5U9)
  (2R)-3-phosphoglycerate + ATP = (2R)-3-phospho-glyceroyl phosphate + ADP [RHEA:14801]
Step 3 of 5: phosphoglycerate mutase (2,3-diphosphoglycerate-dependent) (EC 5.4.2.11); phosphoglycerate mutase (2,3-diphosphoglycerate-independent) (EC 5.4.2.12). Genes: gpmI (VSVS05_00071, A0A1B1NSK7)
  (2R)-2-phosphoglycerate = (2R)-3-phosphoglycerate [RHEA:15901]
Step 4 of 5: phosphopyruvate hydratase (EC 4.2.1.11). Genes: eno (VSVS05_00301, A0A1B1NRN9)
  (2R)-2-phosphoglycerate = phosphoenolpyruvate + H2O [RHEA:10164]
Step 5 of 5: pyruvate kinase (EC 2.7.1.40). Genes: VSVS05_00163 (A0A1B1NSU8), VSVS05_03539 (A0A1C7FF87)
  pyruvate + ATP = phosphoenolpyruvate + ADP + H(+) [RHEA:18157]
